EMBL GEMs Lactobacillus collinoides DSM 20515 JCM 1123, a genome-scale metabolic model of Lactobacillus collinoides DSM 20515 JCM 1123: subsystems with one or two reactions
The model file names no subsystems; reactions are grouped by the subsystem or pathway that their identifiers have in BiGG, VMH, KEGG or MetaCyc, so a group may be only a fragment of its pathway.

1. 2 succinyl 6 hydroxy 2 4 cyclohexadiene 1 carboxylate synthase, EC 2.2.1.9, 2.5.1.64, 4.1.1.71
   2-Oxoglutarate + H+ + Isochorismate -> 2-Succinyl-6-hydroxy-2,4-cyclohexadiene-1-carboxylate + CO2 + Pyruvate  (cytosol)
Subsystem: Ubiquinone and other terpenoid-quinone biosynthesis

1. 3-oxoadipyl-CoA thiolase, EC 2.3.1.174
   CoA + 3-Oxoadipyl-CoA -> Acetyl-CoA + Succinyl-CoA  (cytosol)
   Genes: WP_054758727.1
Subsystem: Benzoate degradation

1. Acetolactate decarboxylase, EC 4.1.1.5
   (S)-2-Acetolactate + H+ -> CO2 + R Acetoin  (cytosol)
   Genes: WP_056996030.1
Subsystem: Carbohydrate Metabolism

1. [acyl-carrier-protein] phosphodiesterase, EC 3.1.4.14
   Acyl carrier protein + H2O -> Apoprotein + H+ + Pantetheine 4'-phosphate  (cytosol)
   Genes: WP_082620339.1
Subsystem: Vitamins & Cofactor Biosynthesis

1. Acylphosphatase (2), EC 3.6.1.7
   Acetyl phosphate + H2O -> Acetate + H+ + Phosphate  (cytosol)
   Genes: WP_054761469.1
Subsystem: Pyruvate Met

1. Adenylate kinase (d form)
   DAMP + DATP <-> 2 DADP  (cytosol)
   Genes: WP_056997450.1
Subsystem: Nucleotides

1. Phosphoribosylaminoimidazole carboxylase  ATP dependent
   5-amino-1-(5-phospho-D-ribosyl)imidazole + ATP + CO2 + H2O -> 5-amino-1-(5-phospho-D-ribosyl)imidazole-4-carboxylate + ADP + 2 H+ + Phosphate  (cytosol)
   Genes: WP_054762112.1 and WP_056997282.1
Subsystem: Purine metabolism (De novo)

1. Aldehyde dehydrogenase  formaldehyde  NAD, EC 1.2.1.46
   Formaldehyde + H2O + NAD+ -> Formate + 2 H+ + NADH  (cytosol)
   Genes: WP_054761416.1 or WP_056996120.1
Subsystem: Redox Metabolism

1. Anthranilate synthase 2, EC 4.1.3.27
   Chorismate + Ammonium -> Anthranilate + H+ + H2O + Pyruvate  (cytosol)
   Genes: WP_056995998.1 and WP_056995999.1
Subsystem: Phenylalanine, tyrosine and tryptophan biosynthesis

1. Arginine/ornithine antiporter
   Ornithine [cytosol] + L-Arginine [extracellular space] <-> L-Arginine [cytosol] + Ornithine [extracellular space]
   Genes: WP_056996732.1
Subsystem: ARG transport

1. Benzyl alcohol dehydrogenase, EC 1.1.1.90
   NAD+ + Benzyl alcohol <-> H+ + NADH + Benzaldehyde  (cytosol)
   Genes: WP_056996956.1
2. Benzaldehyde dehydrogenase, EC 1.2.1.29
   H2O + NAD+ + Benzaldehyde -> 2 H+ + NADH + Benzoate  (cytosol)
Subsystem: Aromatic Compound degradation

1. Carbamate kinase, EC 2.7.2.2
   ATP + CO2 + Ammonium <-> ADP + Carbamoyl phosphate + 2 H+  (cytosol)
   Genes: WP_054762402.1 or WP_056996731.1
2. Nitrite Reductase (Menaquinole-8, periplasm)
   3 Menaquinol 8 [cytosol] + 2 H+ [periplasm] + Nitrite [periplasm] -> 3 Menaquinone 8 [cytosol] + 2 H2O [periplasm] + Ammonium [periplasm]
Subsystem: Nitrogen metabolism

1. CDP-Diacylglycerol pyrophostatase (Saureus)
   H2O + 0.02 CDPdiacylglycerol (Saureus) -> CMP + 2 H+ + 0.02 Phosphatidate (Saureus)  (cytosol)
2. CDP-Diacylglycerol synthetase (Saureus)
   CTP + H+ + 0.02 Phosphatidate (Saureus) <-> Diphosphate + 0.02 CDPdiacylglycerol (Saureus)  (cytosol)
   Genes: WP_056996409.1
Subsystem: Lipid & Cell Wall Metabolism

1. Celluase
   2 H2O + Cellulose (n=6 repeating units) -> 3 Cellobiose  (cytosol)
Subsystem: Cellulose Metabolism

1. CHOLINE-SULFATASE-RXN, EC 3.1.6.6
   H2O + Choline sulfate -> Choline + H+ + Sulfate  (cytosol)
Subsystem: Alternate Carbon and Nitrogen source, Amines and Polyamines Metabolism

1. Deoxyadenosine kinase, EC 2.7.1.76
   ATP + Deoxyadenosine -> ADP + DAMP + H+  (cytosol)
   Genes: WP_056997276.1
Subsystem: Purine metabolism

1. D amino acid oxidase, EC 1.4.3.3
   D-Alanine + H2O + O2 -> Hydrogen peroxide + Ammonium + Pyruvate  (cytosol)
   Genes: WP_054758502.1
Subsystem: Other Amino Acid Metabolism

1. 2-dehydro-3-deoxy-D-gluconate transport via proton symport, reversible
   2-Dehydro-3-deoxy-D-gluconate [extracellular space] + H+ [extracellular space] <-> 2-Dehydro-3-deoxy-D-gluconate [cytosol] + H+ [cytosol]
2. D sorbitol transport in via proton symport
   H+ [extracellular space] + D-Sorbitol [extracellular space] -> H+ [cytosol] + D-Sorbitol [cytosol]
   Genes: WP_056997438.1
Subsystem: Secondary transporters

1. Palmitoyl CoA desaturase  n C160CoA   n C161CoA, EC 1.14.19.1
   H+ + NADPH + O2 + Palmitoyl-CoA (n-C16:0CoA) -> 2 H2O + Hexadecenoyl-CoA (n-C16:1CoA) + NADP+  (cytosol)
2. Stearoyl CoA desaturase  n C180CoA   n C181CoA, EC 1.14.19.1
   H+ + NADPH + O2 + Stearoyl-CoA (n-C18:0CoA) -> 2 H2O + NADP+ + Octadecenoyl-CoA (n-C18:1CoA)  (cytosol)
Subsystem: Fatty Acid Metabolism

1. Dihydroneopterin aldolase
   Dihydroneopterin -> Glycolaldehyde + 2 Amino 4 hydroxy 6 hydroxymethyl 7 8 dihydropteridine  (cytosol)
   Genes: WP_056995965.1 or WP_082620115.1
2. Dihydropteroate synthase
   4-Aminobenzoate + 2 Amino 4 hydroxy 6 hydroxymethyl 7 8 dihydropteridine -> Dihydropteroate + H2O  (cytosol)
   Genes: WP_056995967.1
Subsystem: Folate biosynthesis

1. GTP cyclohydrolase II
   GTP + 3 H2O -> Formate + 2 H+ + Diphosphate + 2 5 Diamino 6 hydroxy 4 5 phosphoribosylamino pyrimidine  (cytosol)
   Genes: WP_056996746.1
2. Diaminohydroxyphosphoribosylaminopyrimidine deaminase
   H+ + H2O + 2 5 Diamino 6 hydroxy 4 5 phosphoribosylamino pyrimidine -> 5-Amino-6-(5'-phosphoribosylamino)uracil + Ammonium  (cytosol)
   Genes: WP_056996748.1
Subsystem: Riboflavin metabolism

1. Decaprenyl synthase, EC 2.5.1.91
   Farnesyl diphosphate + 7 Isopentenyl diphosphate -> 7 Diphosphate + All trans Decaprenyl diphosphate  (cytosol)
2. Undecaprenyl-diphosphate synthase
   Isopentenyl diphosphate + All trans Decaprenyl diphosphate -> Diphosphate + Undecaprenyl diphosphate  (cytosol)
   Genes: WP_054761833.1
Subsystem: Polyprenyl Metabolism

1. FMN dependent monooxygenase  taurine
   O2 + Taurine + Flavin mononucleotide reduced -> FMN + H+ + H2O + Sulfite + Aminoacetaldehyde  (cytosol)
Subsystem: Phosphate and sulfur

1. Quinon:iron(III) oxidoreductase
   2 Fe3+ [extracellular space] + Ubiquinol [cytosol] -> 2 Fe2+ [extracellular space] + 2 H+ [extracellular space] + Ubiquinone [cytosol]
Subsystem: Energy Metabolism

1. Galactose 1 phosphate uridylyltransferase, EC 2.7.7.64
   Alpha-D-Galactose 1-phosphate + H+ + UTP <-> Diphosphate + UDPgalactose  (cytosol)
   Genes: WP_056996597.1
2. Raffinose galactohydrolase, EC 3.2.1.22
   H2O + Raffinose -> D-Galactose + Sucrose  (cytosol)
   Genes: WP_054762082.1
Subsystem: Galactose metabolism

1. Glycine cleavage complex, EC 2.1.2.10
   5,6,7,8-Tetrahydrofolate + S Aminomethyldihydrolipoylprotein -> 5,10-Methylenetetrahydrofolate + Ammonium + Dihydrolipolprotein  (cytosol)
Subsystem: One carbon pool by folate

1. Glucan hydrolysis by beta-1,4- and beta-1,3 glucosidase
   3 H2O + Beta-1,3/1,4-glucan (Barley, n=4, Glc beta1->3,4 Glc) -> 4 D-Glucose  (cytosol)
   Genes: WP_056996384.1
2. Glucan hydrolysis by beta-1,4- and beta-1,3 glucosidase
   5 H2O + Beta-1,3/1,4-glucan (Barley, n=6, Glc beta1->3,4 Glc) -> 6 D-Glucose  (cytosol)
   Genes: WP_056996384.1
Subsystem: Glucan Metabolism

1. Glycerate kinase, EC 2.7.1.31
   ATP + (R)-Glycerate -> 3-Phospho-D-glycerate + ADP + H+  (cytosol)
   Genes: WP_056996052.1 or WP_056996176.1
Subsystem: Glyoxylate Metabolism

1. Glutathione peridoxase, EC 1.11.1.9
   2 Reduced glutathione + Hydrogen peroxide -> Oxidized glutathione + 2 H2O  (cytosol)
   Genes: WP_054762642.1
Subsystem: Glutathione metabolism

1. 2-hydroxyhepta-2,4-diene-1,7-dioate isomerase
   2-Hydroxyhepta-2-4-dienedioate <-> 2-Oxohept-3-ene-1,7-dioate  (cytosol)
   Genes: WP_056996918.1
Subsystem: Tyrosine metabolism

1. Isocitrate dehydrogenase (NAD), EC 1.1.1.41
   Isocitrate + NAD+ <-> 2-Oxoglutarate + CO2 + NADH  (cytosol)
   Genes: WP_056996074.1
Subsystem: Citrate cycle (TCA cycle)

1. Laminaribiase
   H2O + Laminaribiose -> 2 D-Glucose  (cytosol)
   Genes: WP_056996384.1
Subsystem: Laminarine Metabolism

1. Myo Inositol 1 phosphate synthase, EC 5.5.1.4
   D-Glucose 6-phosphate -> 1D-myo-Inositol 1-phosphate  (cytosol)
Subsystem: Inositol phosphate metabolism

1. Methylmalonate-semialdehyde dehydrogenase (propanol), EC 1.2.1.87
   CoA + NAD+ + Propanal <-> H+ + NADH + Propanoyl-CoA  (cytosol)
Subsystem: 1 2 Propanediol Catabolism

1. Mannitol dehydrogenase (fructose), EC 1.1.1.67
   NAD+ + D-Mannitol -> D-Fructose + H+ + NADH  (cytosol)
   Genes: WP_054760429.1
2. Mannitol dehydrogenase, EC 1.1.1.255
   NAD+ + D-Mannitol <-> H+ + D-Mannose + NADH  (cytosol)
   Genes: WP_054760429.1
Subsystem: Mannitol Metabolism

1. NAPRTase, EC 2.4.2.11
   H+ + Nicotinate + 5-Phospho-alpha-D-ribose 1-diphosphate -> Nicotinate D-ribonucleotide + Diphosphate  (cytosol)
   Genes: WP_054760035.1 or WP_056996768.1
Subsystem: Nicotinate and nicotinamide metabolism

1. Nucleoside-triphosphatase (ATP), EC 3.6.4.9
   ATP + H2O -> ADP + H+ + Phosphate  (cytosol)
   Genes: WP_056996239.1 or WP_056996416.1 or WP_056997345.1
2. ATP maintenance requirement, EC 3.6.1.15, 3.6.1.3, 3.6.1.5
   ATP + H2O -> ADP + H+ + Phosphate  (cytosol)
   Genes: none (spontaneous)
Subsystem: Biomass and maintenance functions

1. Ornithine transacetylase, EC 2.3.1.35
   N2-Acetyl-L-ornithine + L-Glutamate <-> N-Acetyl-L-glutamate + Ornithine  (cytosol)
   Genes: WP_054760945.1 or WP_056996516.1
Subsystem: Amino Acid Metabolism

1. Oxalate decarboxylase, EC 4.1.1.2
   H+ + Oxalate -> CO2 + Formate  (cytosol)
   Genes: WP_054758616.1
Subsystem: Photorespiration/Glyoxylate Degredation

1. Pyruvate carboxylase, EC 6.4.1.1
   ATP + Bicarbonate + Pyruvate -> ADP + H+ + Oxaloacetate + Phosphate  (cytosol)
   Genes: WP_056996041.1
2. Pyruvate dehydrogenase (dihydrolipoamide dehydrogenase) reversible, EC 1.8.1.4
   NAD+ + Dihydrolipoamide -> H+ + NADH + Lipoamide  (cytosol)
   Genes: WP_056996739.1 or WP_056997044.1
Subsystem: TCA cycle

1. Pyruvate dehydrogenase (lipoamide), EC 1.2.4.1
   H+ + Pyruvate + Lipoamide -> CO2 + S-Acetyldihydrolipoamide  (cytosol)
   Genes: WP_056997044.1
2. Pyruvate dehydrogenase (dihydrolipoamide) reversible, EC 2.3.1.12
   CoA + S-Acetyldihydrolipoamide <-> Acetyl-CoA + Dihydrolipoamide  (cytosol)
Subsystem: Gluconeogenesis

1. Polyphosphate kinase
   ATP + Diphosphate -> ADP + Inorganic triphosphate  (cytosol)
   Genes: WP_056996891.1 or WP_056997253.1
Subsystem: Respiration

1. Raffinose hydrolyzing enzyme, EC 3.2.1.26
   H2O + Raffinose -> D-Fructose + Melibiose  (cytosol)
   Genes: WP_054762199.1
Subsystem: Raffinose Metabolism

1. D sorbitol dehydrogenase  D fructose producing, EC 1.1.1.15
   NAD+ + D-Sorbitol -> D-Fructose + H+ + NADH  (cytosol)
Subsystem: Fructose and mannose metabolism

1. Sucrose phosphate synthase, EC 2.4.1.14
   D-Fructose 6-phosphate + UDPglucose -> H+ + Sucrose 6-phosphate + UDP  (cytosol)
Subsystem: Glycogen and sucrose metabolism

1. Serine-pyruvate aminotransferase, EC 2.6.1.51
   Pyruvate + L-Serine <-> L-Alanine + Hydroxypyruvate  (cytosol)
   Genes: WP_056996065.1
Subsystem: Alanine, aspartate and glutamate metabolism

1. DTDP-4-dehydrorhamnose reductase, EC 1.1.1.133
   DTDP-L-rhamnose + NADP+ <-> DTDP-4-dehydro-6-deoxy-L-mannose + H+ + NADPH  (cytosol)
   Genes: WP_056997250.1
Subsystem: Lipopolysaccharide biosynthesis

1. Hydrogen peroxide reductase (thioredoxin), EC 1.11.1.16
   Hydrogen peroxide + Reduced thioredoxin -> 2 H2O + Oxidized thioredoxin  (cytosol)
   Genes: WP_054760731.1 and WP_056995874.1
Subsystem: Cofactor and Prosthetic Group Metabolism

1. L-allo-Threonine Aldolase, EC 4.1.2.5
   L-Allo-threonine -> Acetaldehyde + Glycine  (cytosol)
   Genes: WP_056996277.1
2. Threonine aldolase, EC 4.1.2.5
   L-Threonine -> Acetaldehyde + Glycine  (cytosol)
   Genes: WP_056995941.1 or WP_056996277.1
Subsystem: Glycine, serine, alanine, and threonine metabolism

1. TMDSf, EC 2.1.1.45
   DUMP + Reduced FMN + 5,10-Methylenetetrahydrofolate -> DTMP + FMN + 5,6,7,8-Tetrahydrofolate  (cytosol)
Subsystem: Nucleotide interconversion

1. Thiaminase, EC 3.5.99.2
   H2O + Thiamin -> 4-Amino-5-hydroxymethyl-2-methylpyrimidine + 4-Methyl-5-(2-hydroxyethyl)-thiazole + H+  (cytosol)
   Genes: WP_056996479.1
Subsystem: Thiamine metabolism

1. Tryptophan transaminase, EC 2.6.1.27
   2-Oxoglutarate + L-Tryptophan <-> L-Glutamate + Indolepyruvate  (cytosol)
   Genes: WP_054758861.1 or WP_056996096.1 or WP_056996634.1
Subsystem: Tryptophan metabolism

1. UDP-N-acetyl-D-glucosamine 2-epimerase (Hydrolysis), EC 5.1.3.7
   H2O + UDP-N-acetyl-D-glucosamine -> N-Acetyl-D-mannosamine + H+ + UDP  (cytosol)
   Genes: WP_054762522.1
Subsystem: Aminosugar metabolism

1. Exo-xylosidase
   2 H2O + Xylotriose <-> 3 D-Xylose  (cytosol)
   Genes: WP_056996384.1
2. Exo-xylosidase
   H2O + Xylobiose <-> 2 D-Xylose  (cytosol)
   Genes: WP_056996384.1
Subsystem: Xylan Metabolism